Organism: Chryseobacterium manosquense. Proteins placed by automatic annotation (unreviewed entries).

Sub-pathway: thiamine diphosphate from thiamine phosphate
Step 1 of 1: thiamine-phosphate kinase (EC 2.7.4.16). Genes: thiL (H0S70_10160, A0A7H1DUR4)
  thiamine phosphate + ATP = thiamine diphosphate + ADP [RHEA:15913]

Pathway: thiamine diphosphate biosynthesis (cofactor biosynthesis) in Chryseobacterium manosquense.
